A KEGG organism pathway
Organism: Chryseoglobus sp. 28M-23 (Prokaryotes > Bacteria > Actinomycetota > Microcella)
Derived from the reference map by orthology, which does not show that the pathway is active here.
Only part of this genome's gene assignments is listed here.

## Genes
- IE160_09520: ribonuclease III [K03685; EC 3.1.26.3]
- orn (IE160_08715): oligoribonuclease [K13288; EC 3.1.-.-]

The pathway described above: Ribosome biogenesis in eukaryotes - Chryseoglobus sp. 28M-23
KEGG pathway chre03008
Class: Genetic Information Processing > Translation

Ribosomes are the cellular factories responsible for making proteins. In eukaryotes, ribosome biogenesis involves the production and correct assembly of four rRNAs and about 80 ribosomal proteins. It requires hundreds of factors not present in the mature particle. In the absence of these proteins, ribosome biogenesis is stalled and cell growth is terminated even under optimal growth conditions. The primary pre-rRNA transcript is assembled into the 90S pre-ribosome, which contains both 40S and 60S assembly factors. Within this complex, the pre-rRNA is cleaved. pre-60S ribosomes are subjected to several sequential processing steps in the nucleoplasm involving numerous assembly intermediates before it is exported to the cytoplasm and matured into the 60S ribosomal subunit. The pre-40S ribosome is matured to the small ribosomal subunit in the cytoplasm by cleavage.
